Organism: Streptomyces viridochromogenes DSM 40736. Proteins placed by automatic annotation (unreviewed entries).

Member: purine-nucleoside phosphorylase (EC 2.4.2.1). Genes: SSQG_03277 (D9XGW6)
  a purine D-ribonucleoside + phosphate = a purine nucleobase + alpha-D-ribose 1-phosphate [RHEA:19805]
Member: purine-nucleoside phosphorylase (EC 2.4.2.1). Genes: SSQG_05007 (D9XBE8)
  a purine 2'-deoxy-D-ribonucleoside + phosphate = a purine nucleobase + 2-deoxy-alpha-D-ribose 1-phosphate [RHEA:36431]

Pathway: purine nucleoside salvage (purine metabolism) in Streptomyces viridochromogenes DSM 40736.
